A KEGG organism pathway
Organism: Pseudomonas plecoglossicida (Prokaryotes > Bacteria > other Gammaproteobacteria > Pseudomonas)
Derived from the reference map by orthology, which does not show that the pathway is active here.

[Reaction sequence 1 (genes listed for only part of it)]
1) L-Glutamate => 4-Aminobutanoate. Reaction R00261. No gene is listed for this step.
2) 4-Aminobutanoate <=> Succinate semialdehyde. 4-Aminobutanoate + 2-Oxoglutarate <=> Succinate semialdehyde + L-Glutamate (R01648, EC 2.6.1.19). Catalysed by 5-aminovalerate/4-aminobutyrate aminotransferase: RK21_05309. Alternatively: 4-Aminobutanoate + Pyruvate <=> Succinate semialdehyde + L-Alanine (R10178, EC 2.6.1.96). Catalysed by 4-aminobutyrate---pyruvate transaminase: RK21_02889.
3) Succinate semialdehyde => Succinate. Succinate semialdehyde + NAD+ + H2O <=> Succinate + NADH + H+ (R00713, EC 1.2.1.16, 1.2.1.24). Catalysed by succinate-semialdehyde dehydrogenase / glutarate-semialdehyde dehydrogenase: RK21_05308, RK21_02888; succinate-semialdehyde dehydrogenase: RK21_01899. Alternatively: Succinate semialdehyde + NADP+ + H2O <=> Succinate + NADPH + H+ (R00714, EC 1.2.1.16, 1.2.1.79). Catalysed by succinate-semialdehyde dehydrogenase / glutarate-semialdehyde dehydrogenase: RK21_05308, RK21_02888; succinate-semialdehyde dehydrogenase: RK21_01899.

[Further reactions]
L-Glutamate <=> Ammonia + 2-Oxoglutarate. L-Glutamate + NAD+ + H2O <=> 2-Oxoglutarate + Ammonia + NADH + H+ (R00243, EC 1.4.1.2). Catalysed by glutamate dehydrogenase: RK21_03356.
L-Glutamate <=> Ammonia + 2-Oxoglutarate. L-Glutamate + NADP+ + H2O <=> 2-Oxoglutarate + Ammonia + NADPH + H+ (R00248, EC 1.4.1.13, 1.4.1.4). Catalysed by glutamate dehydrogenase (NADP+): RK21_04339; glutamate synthase (NADPH) large chain: RK21_05441; glutamate synthase (NADPH) small chain: RK21_05442.
L-Glutamine + 2-Oxoglutarate => L-Glutamate. 2 L-Glutamate + NADP+ <=> L-Glutamine + 2-Oxoglutarate + NADPH + H+ (R00114, EC 1.4.1.13). Catalysed by glutamate synthase (NADPH) large chain: RK21_05441; glutamate synthase (NADPH) small chain: RK21_05442.
L-Glutamate => L-Glutamine. ATP + L-Glutamate + Ammonia <=> ADP + Orthophosphate + L-Glutamine (R00253, EC 6.3.1.2). Catalysed by glutamine synthetase: RK21_04933, RK21_00697, RK21_04810, RK21_04811, RK21_05470, RK21_00600, RK21_01480, RK21_01895, RK21_02641.
L-Glutamine => Ammonia + L-Glutamate. L-Glutamine + H2O <=> L-Glutamate + Ammonia (R00256, EC 3.5.1.2, 3.5.1.38, 6.3.5.5). Catalysed by glutaminase: RK21_02806; carbamoyl-phosphate synthase large subunit: RK21_05856; carbamoyl-phosphate synthase small subunit: RK21_05855; glutamin-(asparagin-)ase: RK21_03012.
L-Glutamine => Carbamoyl phosphate. 2 ATP + L-Glutamine + HCO3- + H2O <=> 2 ADP + Orthophosphate + L-Glutamate + Carbamoyl phosphate (R00575, EC 6.3.5.5). Catalysed by carbamoyl-phosphate synthase large subunit: RK21_05856; carbamoyl-phosphate synthase small subunit: RK21_05855.
2-Oxoglutaramate => 2-Oxoglutarate. 2-Oxoglutaramate + H2O <=> 2-Oxoglutarate + Ammonia (R00269, EC 3.5.1.3). Catalysed by omega-amidase: RK21_04076.
L-Glutamine => D-Glucosamine 6-phosphate. L-Glutamine + D-Fructose 6-phosphate <=> L-Glutamate + D-Glucosamine 6-phosphate (R00768, EC 2.6.1.16). Catalysed by glutamine---fructose-6-phosphate transaminase (isomerizing): RK21_05084.
L-Glutamine => 5-Phosphoribosylamine. 5-Phosphoribosylamine + Diphosphate + L-Glutamate <=> L-Glutamine + 5-Phospho-alpha-D-ribose 1-diphosphate + H2O (R01072, EC 2.4.2.14). Catalysed by amidophosphoribosyltransferase: RK21_03433.
(S)-1-Pyrroline-5-carboxylate <=> L-Glutamate. (S)-1-Pyrroline-5-carboxylate + NAD+ + 2 H2O <=> L-Glutamate + NADH + H+ (R00707, EC 1.2.1.88). Catalysed by RHH-type transcriptional regulator, proline utilization regulon repressor / proline dehydrogenase / delta 1-pyrroline-5-carboxylate dehydrogenase: RK21_05580.
(S)-1-Pyrroline-5-carboxylate <=> L-Glutamate. (S)-1-Pyrroline-5-carboxylate + NADP+ + 2 H2O <=> L-Glutamate + NADPH + H+ (R00708, EC 1.2.1.88). Catalysed by RHH-type transcriptional regulator, proline utilization regulon repressor / proline dehydrogenase / delta 1-pyrroline-5-carboxylate dehydrogenase: RK21_05580.
L-Alanine <=> Pyruvate. L-Alanine + 2-Oxoglutarate <=> Pyruvate + L-Glutamate (R00258, EC 2.6.1.2). Catalysed by alanine-synthesizing transaminase: RK21_03521.
2-Oxosuccinamate => Oxaloacetate. 2-Oxosuccinamate + H2O <=> Oxaloacetate + Ammonia (R00348, EC 3.5.1.3). Catalysed by omega-amidase: RK21_04076.
L-Aspartate => Oxaloacetate. L-Aspartate + H2O + Oxygen <=> Oxaloacetate + Ammonia + Hydrogen peroxide (R00357, EC 1.4.3.16). Catalysed by L-aspartate oxidase: RK21_00303.
L-Asparagine => L-Aspartate. L-Asparagine + H2O <=> L-Aspartate + Ammonia (R00485, EC 3.5.1.1, 3.5.1.38). Catalysed by L-asparaginase: RK21_04519, RK21_00428; glutamin-(asparagin-)ase: RK21_03012.
L-Aspartate => Fumarate. L-Aspartate <=> Fumarate + Ammonia (R00490, EC 4.3.1.1). Catalysed by aspartate ammonia-lyase: RK21_04975.
L-Aspartate <=> L-Asparagine. ATP + L-Aspartate + L-Glutamine + H2O <=> AMP + Diphosphate + L-Asparagine + L-Glutamate (R00578, EC 6.3.5.4). Catalysed by asparagine synthase (glutamine-hydrolysing): RK21_03651.
L-Aspartate => N6-(1,2-Dicarboxyethyl)-AMP. GTP + IMP + L-Aspartate <=> GDP + Orthophosphate + N6-(1,2-Dicarboxyethyl)-AMP (R01135, EC 6.3.4.4). Catalysed by adenylosuccinate synthase: RK21_05642.
N6-(1,2-Dicarboxyethyl)-AMP => Fumarate. N6-(1,2-Dicarboxyethyl)-AMP <=> Fumarate + AMP (R01083, EC 4.3.2.2). Catalysed by adenylosuccinate lyase: RK21_01175.
L-Aspartate => N-Carbamoyl-L-aspartate. Carbamoyl phosphate + L-Aspartate <=> Orthophosphate + N-Carbamoyl-L-aspartate (R01397, EC 2.1.3.2). Catalysed by aspartate carbamoyltransferase catalytic subunit: RK21_05523.
L-Aspartate => N-(L-Arginino)succinate. ATP + L-Citrulline + L-Aspartate <=> AMP + Diphosphate + N-(L-Arginino)succinate (R01954, EC 6.3.4.5). Catalysed by argininosuccinate synthase: RK21_00360.
N-(L-Arginino)succinate => Fumarate. N-(L-Arginino)succinate <=> Fumarate + L-Arginine (R01086, EC 4.3.2.1). Catalysed by argininosuccinate lyase: RK21_05283.

This pathway is Alanine, aspartate and glutamate metabolism - Pseudomonas plecoglossicida.
KEGG pathway ppj00250
Class: Metabolism > Amino acid metabolism
